Peptidoglycan biosynthesis in Corynebacterium pelargi

Class: Cell wall biogenesis. Proteins placed by automatic annotation (unreviewed entries).

Member: D-alanine--D-alanine ligase (EC 6.3.2.4). Genes: ddl (CPELA_06230, A0A410W980)
  2 D-alanine + ATP = D-alanyl-D-alanine + ADP + phosphate + H(+) [RHEA:11224]
Member: UDP-N-acetylmuramate dehydrogenase (EC 1.3.1.98). Genes: murB (CPELA_09995, A0A410WBD3)
  UDP-N-acetyl-alpha-D-muramate + NADP(+) = UDP-N-acetyl-3-O-(1-carboxyvinyl)-alpha-D-glucosamine + NADPH + H(+) [RHEA:12248]
Member: glutamate racemase (EC 5.1.1.3). Genes: murI (CPELA_02500, A0A410W6X4)
  L-glutamate = D-glutamate [RHEA:12813]
Member: UDP-N-acetylmuramoyl-L-alanine--D-glutamate ligase (EC 6.3.2.9). Genes: murD (CPELA_03795, A0A410W7W9)
  UDP-N-acetyl-alpha-D-muramoyl-L-alanine + D-glutamate + ATP = UDP-N-acetyl-alpha-D-muramoyl-L-alanyl-D-glutamate + ADP + phosphate + H(+) [RHEA:16429]
Member: UDP-N-acetylglucosamine 1-carboxyvinyltransferase (EC 2.5.1.7). Genes: murA (CPELA_02290, A0A410W6U0)
  phosphoenolpyruvate + UDP-N-acetyl-alpha-D-glucosamine = UDP-N-acetyl-3-O-(1-carboxyvinyl)-alpha-D-glucosamine + phosphate [RHEA:18681]
Member: UDP-N-acetylmuramate--L-alanine ligase (EC 6.3.2.8). Genes: murC (CPELA_03810, A0A410W7X0)
  UDP-N-acetyl-alpha-D-muramate + L-alanine + ATP = UDP-N-acetyl-alpha-D-muramoyl-L-alanine + ADP + phosphate + H(+) [RHEA:23372]
Member: UDP-N-acetylmuramoyl-L-alanyl-D-glutamate--2,6-diaminopimelate ligase (EC 6.3.2.13). Genes: murE (CPELA_03780, A0A410W7V2)
  UDP-N-acetyl-alpha-D-muramoyl-L-alanyl-D-glutamate + meso-2,6-diaminopimelate + ATP = UDP-N-acetyl-alpha-D-muramoyl-L-alanyl-gamma-D-glutamyl-meso-2,6-diaminopimelate + ADP + phosphate + H(+) [RHEA:23676]
Member: peptidoglycan glycosyltransferase (EC 2.4.99.28). Genes: ftsW2 (CPELA_03800, A0A410W7W6)
  [GlcNAc-(1->4)-Mur2Ac(oyl-L-Ala-gamma-D-Glu-L-Lys-D-Ala-D-Ala)](n)-di-trans,octa-cis-undecaprenyl diphosphate + beta-D-GlcNAc-(1->4)-Mur2Ac(oyl-L-Ala-gamma-D-Glu-L-Lys-D-Ala-D-Ala)-di-trans,octa-cis-undecaprenyl diphosphate = [GlcNAc-(1->4)-Mur2Ac(oyl-L-Ala-gamma-D-Glu-L-Lys-D-Ala-D-Ala)](n+1)-di-trans,octa-cis-undecaprenyl diphosphate + di-trans,octa-cis-undecaprenyl diphosphate + H(+) [RHEA:23708]
Member: UDP-N-acetylmuramoyl-tripeptide--D-alanyl-D-alanine ligase (EC 6.3.2.10). Genes: murF (CPELA_03785, A0A410W7U9)
  D-alanyl-D-alanine + UDP-N-acetyl-alpha-D-muramoyl-L-alanyl-gamma-D-glutamyl-meso-2,6-diaminopimelate + ATP = UDP-N-acetyl-alpha-D-muramoyl-L-alanyl-gamma-D-glutamyl-meso-2,6-diaminopimeloyl-D-alanyl-D-alanine + ADP + phosphate + H(+) [RHEA:28374]
Member: phospho-N-acetylmuramoyl-pentapeptide-transferase (EC 2.7.8.13). Genes: mraY (CPELA_03790, A0A410W7V4)
  UDP-N-acetyl-alpha-D-muramoyl-L-alanyl-gamma-D-glutamyl-meso-2,6-diaminopimeloyl-D-alanyl-D-alanine + di-trans,octa-cis-undecaprenyl phosphate = di-trans,octa-cis-undecaprenyl diphospho-N-acetyl-alpha-D-muramoyl-L-alanyl-D-glutamyl-meso-2,6-diaminopimeloyl-D-alanyl-D-alanine + UMP [RHEA:28386]
Member: undecaprenyldiphospho-muramoylpentapeptide beta-N-acetylglucosaminyltransferase (EC 2.4.1.227). Genes: murG (CPELA_03805, A0A410W7V9)
  di-trans,octa-cis-undecaprenyl diphospho-N-acetyl-alpha-D-muramoyl-L-alanyl-D-glutamyl-meso-2,6-diaminopimeloyl-D-alanyl-D-alanine + UDP-N-acetyl-alpha-D-glucosamine = di-trans,octa-cis-undecaprenyl diphospho-[N-acetyl-alpha-D-glucosaminyl-(1->4)]-N-acetyl-alpha-D-muramoyl-L-alanyl-D-glutamyl-meso-2,6-diaminopimeloyl-D-alanyl-D-alanine + UDP + H(+) [RHEA:31227]
Member: lipid II isoglutaminyl synthase (glutamine-hydrolyzing) (EC 6.3.5.13); glutaminase (EC 3.5.1.2). Genes: gatD (CPELA_10440, A0A410WBK2)
  beta-D-GlcNAc-(1->4)-Mur2Ac(oyl-L-Ala-gamma-D-Glu-L-Lys-D-Ala-D-Ala)-di-trans,octa-cis-undecaprenyl diphosphate + L-glutamine + ATP + H2O = beta-D-GlcNAc-(1->4)-Mur2Ac(oyl-L-Ala-D-isoglutaminyl-L-Lys-D-Ala-D-Ala)-di-trans,octa-cis-undecaprenyl diphosphate + L-glutamate + ADP + phosphate + H(+) [RHEA:57928]
  L-glutamine + H2O = L-glutamate + NH4(+) [RHEA:15889]
Member: lipid II isoglutaminyl synthase (glutamine-hydrolyzing) (EC 6.3.5.13). Genes: murT (CPELA_10435, A0A410WBL7)
  beta-D-GlcNAc-(1->4)-Mur2Ac(oyl-L-Ala-gamma-D-Glu-L-Lys-D-Ala-D-Ala)-di-trans,octa-cis-undecaprenyl diphosphate + L-glutamine + ATP + H2O = beta-D-GlcNAc-(1->4)-Mur2Ac(oyl-L-Ala-D-isoglutaminyl-L-Lys-D-Ala-D-Ala)-di-trans,octa-cis-undecaprenyl diphosphate + L-glutamate + ADP + phosphate + H(+) [RHEA:57928]
  beta-D-GlcNAc-(1->4)-Mur2Ac(oyl-L-Ala-gamma-D-Glu-L-Lys-D-Ala-D-Ala)-di-trans,octa-cis-undecaprenyl diphosphate + ATP = beta-D-GlcNAc-(1->4)-Mur2Ac(oyl-L-Ala-gamma-D-O-P-Glu-L-Lys-D-Ala-D-Ala)-di-trans,octa-cis-undecaprenyl diphosphate + ADP [RHEA:59488]
  beta-D-GlcNAc-(1->4)-Mur2Ac(oyl-L-Ala-gamma-D-O-P-Glu-L-Lys-D-Ala-D-Ala)-di-trans,octa-cis-undecaprenyl diphosphate + NH4(+) = beta-D-GlcNAc-(1->4)-Mur2Ac(oyl-L-Ala-D-isoglutaminyl-L-Lys-D-Ala-D-Ala)-di-trans,octa-cis-undecaprenyl diphosphate + phosphate + H(+) [RHEA:57932]
Other members. Genes: lppS (CPELA_02585, A0A410W7B4), CPELA_09080 (A0A410WAT3)
